Protein biosynthesis > translation elongation > eEF2 mRNA-translocation factor activity
Punica granatum, MapMan bin assignment (PLAZA 5.0)

Identifier: 17.5.2
Parent bin: Protein biosynthesis > translation elongation
Child terms with annotated genes: Protein biosynthesis > translation elongation > eEF2 mRNA-translocation factor activity > mRNA-translocation factor (eEF2) (2); Protein biosynthesis > translation elongation > eEF2 mRNA-translocation factor activity > regulatory eEF2 diphthamide-modification (10)

Protein biosynthesis > translation elongation > eEF2 mRNA-translocation factor activity > mRNA-translocation factor (eEF2) (2):
- PGR031G0094
- PGR031G0822

Protein biosynthesis > translation elongation > eEF2 mRNA-translocation factor activity > regulatory eEF2 diphthamide-modification (10):
PGR004G1510 PGR031G3229 PGR042G0678 PGR083G0855 PGR083G1082 PGR083G2150 PGR092G0002 PGR142G0621 PGR142G1036 PGR142G2315
